AGORA2 Flavonifractor plautii ERR2221305: Purine synthesis
Organism: Flavonifractor plautii ERR2221305
11 reactions and 11 genes.

reaction | equation | compartment | EC | gene rule | PMID
ADSL1r: adenylsuccinate lyase | N6-(1,2-Dicarboxyethyl)-AMP ⇌ AMP + Fumarate | cytosol | 4.3.2.2 | ERR2221305.contigs.RAST.CDS.2673 | -
ADSL2r: adenylosuccinate lyase | (S)-2-[5-Amino-1-(5-phospho-D-ribosyl)imidazole-4-carboxamido]succinate ⇌ 5-Amino-1-(5-Phospho-D-ribosyl)imidazole-4-carboxamide + Fumarate | cytosol | 4.3.2.2 | ERR2221305.contigs.RAST.CDS.2673 | -
AICART: Phosphoribosylaminoimidazolecarboxamide Formyltransferase | 10-Formyltetrahydrofolate + 5-Amino-1-(5-Phospho-D-ribosyl)imidazole-4-carboxamide ⇌ 5-Formamido-1-(5-phospho-D-ribosyl)imidazole-4-carboxamide + 5,6,7,8-Tetrahydrofolate | cytosol | 2.1.2.3 | ERR2221305.contigs.RAST.CDS.1454 and ERR2221305.contigs.RAST.CDS.1454 | -
IMPC: IMP Cyclohydrolase | H2O + IMP ⇌ 5-Formamido-1-(5-phospho-D-ribosyl)imidazole-4-carboxamide | cytosol | 2.1.2.3, 3.5.4.10 | ERR2221305.contigs.RAST.CDS.1454 and ERR2221305.contigs.RAST.CDS.1454 | -
GLUPRT: Glutamine Phosphoribosyldiphosphate Amidotransferase | L-glutamine + H2O + 5-Phospho-alpha-D-ribose 1-diphosphate → L-glutamate + Diphosphate + 5-Phospho-beta-D-ribosylamine | cytosol | 2.4.2.14 | ERR2221305.contigs.RAST.CDS.4103 or ERR2221305.contigs.RAST.CDS.2857 | -
PRAGS: phosphoribosylglycinamide synthetase | ATP + Glycine + 5-Phospho-beta-D-ribosylamine → ADP + N1-(5-Phospho-D-ribosyl)glycinamide + H+ + phosphate | cytosol | 6.3.4.13 | ERR2221305.contigs.RAST.CDS.1452 | -
GARFTi: phosphoribosylglycinamide formyltransferase, irreversible | 10-Formyltetrahydrofolate + N1-(5-Phospho-D-ribosyl)glycinamide → N2-Formyl-N1-(5-phospho-D-ribosyl)glycinamide + H+ + 5,6,7,8-Tetrahydrofolate | cytosol | 2.1.2.2 | ERR2221305.contigs.RAST.CDS.1458 | -
PRFGS: Phosphoribosylformylglycinamidine Synthase | ATP + N2-Formyl-N1-(5-phospho-D-ribosyl)glycinamide + L-glutamine + H2O → ADP + 2-(Formamido)-N1-(5-phospho-D-ribosyl)acetamidine + L-glutamate + H+ + phosphate | cytosol | 6.3.5.3 | ERR2221305.contigs.RAST.CDS.3037 and unknown gene and ERR2221305.contigs.RAST.CDS.3037 | -
PRAIS: phosphoribosylaminoimidazole synthase | ATP + 2-(Formamido)-N1-(5-phospho-D-ribosyl)acetamidine → ADP + 5-amino-1-(5-phospho-D-ribosyl)imidazole + 2 H+ + phosphate | cytosol | 6.3.3.1 | ERR2221305.contigs.RAST.CDS.1459 or ERR2221305.contigs.RAST.CDS.4106 | -
AIRC4: Phosphoribosylaminoimidazole carboxylase | 5-amino-1-(5-phospho-D-ribosyl)imidazole + ATP + Bicarbonate → 5-amino-1-(5-phospho-D-ribosyl)imidazole-4-carboxylate + ADP + H+ + phosphate | cytosol | 4.1.1.21 | ERR2221305.contigs.RAST.CDS.2855 and unknown gene | -
PRASCSi: phosphoribosylaminoimidazolesuccinocarboxamide synthase | 5-amino-1-(5-phospho-D-ribosyl)imidazole-4-carboxylate + L-aspartate + ATP → (S)-2-[5-Amino-1-(5-phospho-D-ribosyl)imidazole-4-carboxamido]succinate + ADP + H+ + phosphate | cytosol | 6.3.2.6 | ERR2221305.contigs.RAST.CDS.2856 | -